Citric acid cycle in Helicobacter pullorum MIT 98 5489
Subsystem of AGORA2 Helicobacter pullorum MIT 98 5489, a genome-scale metabolic model of Helicobacter pullorum MIT 98 5489, version 2.01. It holds 16 reactions and 19 genes.
Reactions are grouped by the subsystem they have in other AGORA2 strains.

- Citrate <-> cis-Aconitate + Water in the cytoplasm. aconitase (half-reaction A, Citrate hydro-lyase) (EC 4.2.1.3), encoded by 537972.5.peg.206.
- cis-Aconitate + Water <-> Isocitrate in the cytoplasm. aconitase (half-reaction B, Isocitrate hydro-lyase) (EC 4.2.1.3), encoded by 537972.5.peg.206.
- Isocitrate + Nicotinamide adenine dinucleotide phosphate -> 2-Oxoglutarate + Carbon dioxide + Nicotinamide adenine dinucleotide phosphate - reduced in the cytoplasm. Isocitrate Dehydrogenase (NADP) (EC 1.1.1.42), encoded by 537972.5.735_10.peg or 537972.5.735_10.peg.
- Carbon dioxide + Reduced ferredoxin + Succinyl-CoA <-> 2-Oxoglutarate + Coenzyme A + Oxidized ferredoxin + proton in the cytoplasm. 2-oxoglutarate synthase (rev) (EC 1.2.7.3), encoded by 537972.5.1623_16.peg or 537972.5.1624_14.peg or 537972.5.1625_15.peg or 537972.5.1626_17.peg.
- Citrate -> Acetate + Oxaloacetate in the cytoplasm. Citrate Lyase (EC 4.1.3.6), encoded by 537972.5.peg.1607.
- L-malate + Nicotinamide adenine dinucleotide <-> proton + Nicotinamide adenine dinucleotide - reduced + Oxaloacetate in the cytoplasm. Malate Dehydrogenase (EC 1.1.1.299, 1.1.1.37), encoded by 537972.5.1622_38.peg.
- Citrate + Coenzyme A + proton <-> Acetyl-CoA + Water + Oxaloacetate in the cytoplasm. Oxaloacetate synthase, reversible (EC 2.3.3.1, 2.3.3.3, 4.1.3.7), encoded by 537972.5.142.peg.
- ATP + Bicarbonate + Pyruvate -> ADP + proton + Oxaloacetate + hydrogenphosphate in the cytoplasm. pyruvate carboxylase (EC 6.4.1.1), encoded by 537972.5.peg.172 or 537972.5.peg.421.
- Fumarate + Menaquinol 8 -> Menaquinone 8 + Succinate in the cytoplasm. fumarate reductase (EC 1.3.99.1), encoded by 537972.5.1911_25.peg or 537972.5.1912_22.peg.
- L-malate + Menaquinone 8 -> Menaquinol 8 + Oxaloacetate in the cytoplasm. Malate dehydrogenase (menaquinone 8 as acceptor) (EC 1.1.5.4), encoded by 537972.5.1647_40.peg.
- Menaquinone 8 + Succinate -> Fumarate + Menaquinol 8 in the cytoplasm. succinate dehydrogenase (irreversible) (menaquinone8), encoded by 537972.5.peg.1911 and 537972.5.peg.1912 and 537972.5.peg.1913.
- 2-Demethylmenaquinol 8 + Fumarate -> 2-Demethylmenaquinone 8 + Succinate in the cytoplasm. fumarate reductase (EC 1.3.99.1), encoded by 537972.5.1911_25.peg or 537972.5.1912_22.peg.
- Fumarate + Ubiquinol-8 -> Ubiquinone-8 + Succinate in the cytoplasm. fumarate reductase (EC 1.3.99.1), no gene assigned.
- Fumarate + Water <-> L-malate in the cytoplasm. Fumarase (EC 4.2.1.2), encoded by 537972.5.1559_36.peg.
- Flavin adenine dinucleotide oxidized + L-malate -> Flavin adenine dinucleotide reduced + Oxaloacetate in the cytoplasm. (S)-Malate:FAD oxidoreductase, irreversible, encoded by 537972.5.peg.1647.
- L-malate + Ubiquinone-8 -> Oxaloacetate + Ubiquinol-8 in the cytoplasm. Malate dehydrogenase (ubiquinone 8 as acceptor) (EC 1.1.5.4), encoded by 537972.5.1647_40.peg.